Organism: endosymbiont of Tevnia jerichonana (vent Tica). Proteins placed by automatic annotation (unreviewed entries).

Sub-pathway: L-homoserine from L-aspartate
Step 1 of 3: aspartate kinase (EC 2.7.2.4). Genes: lysC (TevJSym_aa02310, G2FBE9)
  L-aspartate + ATP = 4-phospho-L-aspartate + ADP [RHEA:23776]
Step 2 of 3: aspartate-semialdehyde dehydrogenase (EC 1.2.1.11). Genes: asd2 (TevJSym_ar00150, G2FGN7)
  L-aspartate 4-semialdehyde + phosphate + NADP(+) = 4-phospho-L-aspartate + NADPH + H(+) [RHEA:24284]
Step 3 of 3: homoserine dehydrogenase (EC 1.1.1.3). Genes: hom (TevJSym_ba00270, G2FI82)
  L-homoserine + NAD(+) = L-aspartate 4-semialdehyde + NADH + H(+) [RHEA:15757]

Sub-pathway: O-succinyl-L-homoserine from L-homoserine
Step 1 of 1: homoserine O-succinyltransferase (EC 2.3.1.46). Genes: metA (TevJSym_bf00120, G2FIR4)
  L-homoserine + succinyl-CoA = O-succinyl-L-homoserine + CoA [RHEA:22008]

Sub-pathway: L-homocysteine from O-succinyl-L-homoserine
Step 1 of 1. Genes: metZ (TevJSym_be00290, G2FIN9)
  O-succinyl-L-homoserine + hydrogen sulfide = L-homocysteine + succinate [RHEA:27826]

Sub-pathway: L-methionine from L-homocysteine (MetH route)
Step 1 of 1: methionine synthase (EC 2.1.1.13). Genes: metH (TevJSym_bg00040, G2FIT3)
  (6S)-5-methyl-5,6,7,8-tetrahydrofolate + L-homocysteine = (6S)-5,6,7,8-tetrahydrofolate + L-methionine [RHEA:11172]

Pathway: L-methionine biosynthesis via de novo pathway (amino-acid biosynthesis) in endosymbiont of Tevnia jerichonana (vent Tica).
